Monobactam biosynthesis - Polynucleobacter tropicus
KEGG pathway ptrp00261
Organism: Polynucleobacter tropicus (Prokaryotes > Bacteria > Betaproteobacteria > Polynucleobacter)
Projected from a reference pathway through KEGG orthologs, so not all of it need apply to this organism.
Class: Metabolism > Biosynthesis of other secondary metabolites

Monobactams are beta-lactam antibiotics containing a monocyclic beta-lactam nucleus, which is structurally different from penicillin and cephalosporin core structures with another fused ring. This diagram shows biosynthesis of nocardicin A, a naturally occurring monobactam, via the pentapeptide formed by condensation of L-4-hydroxyphenylglycine (L-pHPG), L-arginine and L-serine. Other naturally occurring monobactams are also shown but the biosynthetic pathway is not yet fully characterized. Sulfazecin and other 3-aminomonobactamic acid derivatives are derived from serine or threonine, and tabtoxinine-beta-lactam is a phytotoxin. Aztreonam, a synthetic monobactam originally isolated as SQ 26,180 from Chromobacterium violaceum, is the first clinically used monobactam.

Reactions:
L-Aspartate => 4-Phospho-L-aspartate. ATP + L-Aspartate <=> ADP + 4-Phospho-L-aspartate (R00480, EC 2.7.2.4). Catalysed by aspartate kinase: DCO17_05720.
Sulfate => Adenylyl sulfate. ATP + Sulfate <=> Diphosphate + Adenylyl sulfate (R00529, EC 2.7.7.4). Catalysed by sulfate adenylyltransferase subunit 1: DCO17_07705; sulfate adenylyltransferase subunit 2: DCO17_07700.
Pyruvate + L-Aspartate 4-semialdehyde => (2S,4S)-4-Hydroxy-2,3,4,5-tetrahydrodipicolinate. L-Aspartate 4-semialdehyde + Pyruvate <=> (2S,4S)-4-Hydroxy-2,3,4,5-tetrahydrodipicolinate + H2O (R10147, EC 4.3.3.7). Catalysed by 4-hydroxy-tetrahydrodipicolinate synthase: DCO17_02345, DCO17_05795.
(2S,4S)-4-Hydroxy-2,3,4,5-tetrahydrodipicolinate => 2,3,4,5-Tetrahydrodipicolinate. 2,3,4,5-Tetrahydrodipicolinate + NAD+ + H2O <=> (2S,4S)-4-Hydroxy-2,3,4,5-tetrahydrodipicolinate + NADH + H+ (R04198, EC 1.17.1.8). Catalysed by 4-hydroxy-tetrahydrodipicolinate reductase: DCO17_01195.
(2S,4S)-4-Hydroxy-2,3,4,5-tetrahydrodipicolinate => 2,3,4,5-Tetrahydrodipicolinate. 2,3,4,5-Tetrahydrodipicolinate + NADP+ + H2O <=> (2S,4S)-4-Hydroxy-2,3,4,5-tetrahydrodipicolinate + NADPH + H+ (R04199, EC 1.17.1.8). Catalysed by 4-hydroxy-tetrahydrodipicolinate reductase: DCO17_01195.

Other genes on the map:
asd (DCO17_06120): aspartate-semialdehyde dehydrogenase [K00133; EC 1.2.1.11]
